Organism: Ostreococcus lucimarinus
Source: MapMan bin assignment (Mercator4 X4, Ensembl Plants 39)

Genes assigned to this bin (1):
- OSTLU_43434 (chloroplast lysine N-methyltransferase)

MapMan bin: Photosynthesis > calvin cycle > ribulose-1,5-bisphosphat carboxylase/oxygenase (RuBisCo) activity > regulation > lysine N-methyltransferase
Identifier: 1.2.1.3.1
Parent bin: Photosynthesis > calvin cycle > ribulose-1,5-bisphosphat carboxylase/oxygenase (RuBisCo) activity > regulation
